# Pantothenate and CoA biosynthesis - Pseudomonas marincola
KEGG pathway pmao00770
Organism: Pseudomonas marincola (Prokaryotes > Bacteria > other Gammaproteobacteria > Pseudomonas)
Genes are placed on KEGG's reference pathway by orthology. The organism may not use every step.
Only part of this genome's gene assignments is listed here.
Class: Metabolism > Metabolism of cofactors and vitamins

Coenzyme A biosynthesis, pantothenate => CoA (module M00120, complete in this genome):
1. Pantothenate => D-4'-Phosphopantothenate. ATP + Pantothenate <=> ADP + D-4'-Phosphopantothenate (R03018, EC 2.7.1.33). Catalysed by type III pantothenate kinase: coaX (PMYSY11_0684).
2. D-4'-Phosphopantothenate => (R)-4'-Phosphopantothenoyl-L-cysteine. CTP + D-4'-Phosphopantothenate + L-Cysteine <=> CMP + Diphosphate + (R)-4'-Phosphopantothenoyl-L-cysteine (R04231, EC 6.3.2.5). Catalysed by phosphopantothenoylcysteine decarboxylase / phosphopantothenate---cysteine ligase: dfp (PMYSY11_4283).
3. (R)-4'-Phosphopantothenoyl-L-cysteine => Pantetheine 4'-phosphate. (R)-4'-Phosphopantothenoyl-L-cysteine <=> Pantetheine 4'-phosphate + CO2 (R03269, EC 4.1.1.36). Catalysed by phosphopantothenoylcysteine decarboxylase / phosphopantothenate---cysteine ligase: dfp.
4. Pantetheine 4'-phosphate <=> Dephospho-CoA. ATP + Pantetheine 4'-phosphate <=> Diphosphate + Dephospho-CoA (R03035, EC 2.7.7.3). Catalysed by pantetheine-phosphate adenylyltransferase: coaD (PMYSY11_0296).
5. Dephospho-CoA => CoA. ATP + Dephospho-CoA <=> ADP + CoA (R00130, EC 2.7.1.24). Catalysed by dephospho-CoA kinase: coaE (PMYSY11_3799).

Pyrimidine degradation, uracil => beta-alanine, thymine => 3-aminoisobutanoate (module M00046, complete in this genome):
1. Uracil <=> 5,6-Dihydrouracil. 5,6-Dihydrouracil + NAD+ <=> Uracil + NADH + H+ (R00977, EC 1.3.1.1). Catalysed by dihydropyrimidine dehydrogenase (NAD+) subunit PreT: PMYSY11_0476; dihydropyrimidine dehydrogenase (NAD+) subunit PreA: preA (PMYSY11_0475).
2. 5,6-Dihydrouracil => 3-Ureidopropionate. 5,6-Dihydrouracil + H2O <=> 3-Ureidopropionate (R02269, EC 3.5.2.2). Catalysed by dihydropyrimidinase: dht (PMYSY11_0477), hyuA (PMYSY11_3417).
3. 3-Ureidopropionate => beta-Alanine. 3-Ureidopropionate + H2O <=> beta-Alanine + CO2 + Ammonia (R00905, EC 3.5.1.6). Catalysed by beta-ureidopropionase / N-carbamoyl-L-amino-acid hydrolase: hyuC (PMYSY11_0480).
4. New starting compound: Thymine => (R)-5,6-Dihydrothymine. (R)-5,6-Dihydrothymine + NAD+ <=> Thymine + NADH + H+ (R11026, EC 1.3.1.1). Catalysed by dihydropyrimidine dehydrogenase (NAD+) subunit PreT: PMYSY11_0476; dihydropyrimidine dehydrogenase (NAD+) subunit PreA: preA.
5. (R)-5,6-Dihydrothymine => (R)-3-Ureidoisobutyrate. (R)-5,6-Dihydrothymine + H2O <=> (R)-3-Ureidoisobutyrate (R03055, EC 3.5.2.2). Catalysed by dihydropyrimidinase: dht, hyuA.
6. (R)-3-Ureidoisobutyrate => (R)-3-Amino-2-methylpropanoate. (R)-3-Ureidoisobutyrate + H2O <=> (R)-3-Amino-2-methylpropanoate + CO2 + Ammonia (R04666, EC 3.5.1.6). Catalysed by beta-ureidopropionase / N-carbamoyl-L-amino-acid hydrolase: hyuC.

Pantothenate biosynthesis, valine/L-aspartate => pantothenate (module M00119, partly present):
1. L-Valine <=> 3-Methyl-2-oxobutanoic acid. L-Valine + 2-Oxoglutarate <=> 3-Methyl-2-oxobutanoic acid + L-Glutamate (R01214, EC 2.6.1.42). Catalysed by branched-chain amino acid aminotransferase: ilvE (PMYSY11_4074).
2. 3-Methyl-2-oxobutanoic acid => 2-Dehydropantoate. 5,10-Methylenetetrahydrofolate + 3-Methyl-2-oxobutanoic acid + H2O <=> Tetrahydrofolate + 2-Dehydropantoate (R01226, EC 2.1.2.11). Catalysed by 3-methyl-2-oxobutanoate hydroxymethyltransferase: panB (PMYSY11_3648).
3. 2-Dehydropantoate <=> (R)-Pantoate. (R)-Pantoate + NADP+ <=> 2-Dehydropantoate + NADPH + H+ (R02472, EC 1.1.1.169). Catalysed by 2-dehydropantoate 2-reductase: panE (PMYSY11_1140), PMYSY11_2694.
4. New starting compound: L-Aspartate => beta-Alanine. Reaction R00489.
5. (R)-Pantoate + beta-Alanine => Pantothenate. ATP + (R)-Pantoate + beta-Alanine <=> AMP + Diphosphate + Pantothenate (R02473, EC 6.3.2.1). Catalysed by pantoate--beta-alanine ligase: panC (PMYSY11_3649).

Further reactions:
- 3-Aminopropanal => beta-Alanine. 3-Aminopropanal + NAD+ + H2O <=> beta-Alanine + NADH + H+ (R00904, EC 1.2.1.3). Catalysed by aldehyde dehydrogenase (NAD+): PMYSY11_2128.
- Pantetheine 4'-phosphate <=> Dephospho-CoA. Dephospho-CoA + H2O <=> Pantetheine 4'-phosphate + AMP (R03036, EC 3.6.1.9). Catalysed by nucleoside triphosphate diphosphatase: mazG (PMYSY11_1479).
- CoA + Apo-[acyl-carrier protein] => Acyl-carrier protein + Adenosine 3',5'-bisphosphate. CoA + Apo-[acyl-carrier protein] <=> Adenosine 3',5'-bisphosphate + Acyl-carrier protein (R01625, EC 2.7.8.7). Catalysed by enterobactin synthetase component D / holo-[acyl-carrier protein] synthase: PMYSY11_2852.
- Acyl-carrier protein => Pantetheine 4'-phosphate + Apo-[acyl-carrier protein]. Acyl-carrier protein + H2O <=> Pantetheine 4'-phosphate + Apo-[acyl-carrier protein] (R01623, EC 3.1.4.14). Catalysed by acyl carrier protein phosphodiesterase: PMYSY11_1180.
- Pyruvate => (S)-2-Acetolactate. (S)-2-Acetolactate + CO2 <=> 2 Pyruvate (R00226, EC 2.2.1.6). Catalysed by acetolactate synthase I/II/III large subunit: aruI (PMYSY11_1290), ilvI (PMYSY11_3600); acetolactate synthase I/III small subunit: ilvH (PMYSY11_3599).
- (S)-2-Acetolactate => (R)-2,3-Dihydroxy-3-methylbutanoate. (R)-2,3-Dihydroxy-3-methylbutanoate + NADP+ <=> (S)-2-Acetolactate + NADPH + H+ (R04439, EC 1.1.1.86). Catalysed by ketol-acid reductoisomerase: ilvC (PMYSY11_3597).
- (R)-2,3-Dihydroxy-3-methylbutanoate => 3-Methyl-2-oxobutanoic acid. (R)-2,3-Dihydroxy-3-methylbutanoate <=> 3-Methyl-2-oxobutanoic acid + H2O (R04441, EC 4.2.1.9). Catalysed by dihydroxy-acid dehydratase: ilvD (PMYSY11_0285).
- Pantetheine => Pantetheine 4'-phosphate. ATP + Pantetheine <=> ADP + Pantetheine 4'-phosphate (R02971, EC 2.7.1.33). Catalysed by type III pantothenate kinase: coaX.
- N-((R)-Pantothenoyl)-L-cysteine => (R)-4'-Phosphopantothenoyl-L-cysteine. ATP + N-((R)-Pantothenoyl)-L-cysteine <=> ADP + (R)-4'-Phosphopantothenoyl-L-cysteine (R04391, EC 2.7.1.33). Catalysed by type III pantothenate kinase: coaX.

Modules complete in this genome:
- Valine/isoleucine biosynthesis, pyruvate => valine / 2-oxobutanoate => isoleucine (M00019)
- Pyrimidine degradation, uracil => beta-alanine, thymine => 3-aminoisobutanoate (M00046)
- Coenzyme A biosynthesis, pantothenate => CoA (M00120)
